Riboflavin biosynthesis in Rubripirellula lacrimiformis

Class: Cofactor biosynthesis. Proteins placed by automatic annotation (unreviewed entries).

Sub-pathway: 2-hydroxy-3-oxobutyl phosphate from D-ribulose 5-phosphate
Step 1 of 1: 3,4-dihydroxy-2-butanone-4-phosphate synthase (EC 4.1.99.12); GTP cyclohydrolase II (EC 3.5.4.25). Genes: ribBA (K227x_63040, A0A517NL56)
  D-ribulose 5-phosphate = (2S)-2-hydroxy-3-oxobutyl phosphate + formate + H(+) [RHEA:18457]
  GTP + 4 H2O = 2,5-diamino-6-hydroxy-4-(5-phosphoribosylamino)-pyrimidine + formate + 2 phosphate + 3 H(+) [RHEA:23704]

Sub-pathway: 5-amino-6-(D-ribitylamino)uracil from GTP
Step 2 of 4: diaminohydroxyphosphoribosylaminopyrimidine deaminase (EC 3.5.4.26); 5-amino-6-(5-phosphoribosylamino)uracil reductase (EC 1.1.1.193). Genes: ribD (K227x_11840, A0A517N6N5)
  2,5-diamino-6-hydroxy-4-(5-phosphoribosylamino)-pyrimidine + H2O + H(+) = 5-amino-6-(5-phospho-D-ribosylamino)uracil + NH4(+) [RHEA:21868]
  5-amino-6-(5-phospho-D-ribitylamino)uracil + NADP(+) = 5-amino-6-(5-phospho-D-ribosylamino)uracil + NADPH + H(+) [RHEA:17845]

Sub-pathway: riboflavin from 2-hydroxy-3-oxobutyl phosphate and 5-amino-6-(D-ribitylamino)uracil
Step 1 of 2: 6,7-dimethyl-8-ribityllumazine synthase (EC 2.5.1.78). Genes: ribH (K227x_36660, A0A517NDR2)
  (2S)-2-hydroxy-3-oxobutyl phosphate + 5-amino-6-(D-ribitylamino)uracil = 6,7-dimethyl-8-(1-D-ribityl)lumazine + phosphate + 2 H2O + H(+) [RHEA:26152]
